Clusters of the STRING functional association network
Organism: Thermococcus litoralis DSM 5473
Each line gives the genes, then the name.

OCC_RS02655, OCC_RS12545, OCC_RS02660, OCC_RS02665, OCC_RS10155, OCC_RS11435, OCC_RS11330, OCC_RS11325, ribK, nfi, OCC_RS11310, ribL, OCC_RS09725, OCC_RS09720, OCC_RS09715, OCC_RS06320, OCC_RS06295, OCC_RS06290, OCC_RS10455, OCC_RS10450 -> Mixed, incl. Inositol phosphate metabolism, and FMN metabolic process
OCC_RS10155, OCC_RS11435, OCC_RS11330, OCC_RS11325, ribK, nfi, OCC_RS11310, ribL, OCC_RS09725, OCC_RS09720, OCC_RS06320, OCC_RS06295, OCC_RS06290 -> Mixed, incl. Inositol phosphate metabolism, and FMN metabolic process
OCC_RS11330, OCC_RS11325, ribK, nfi, OCC_RS11310, ribL, OCC_RS09725, OCC_RS09720 -> Mixed, incl. FMN metabolic process, and PRC-barrel domain
OCC_RS10155, OCC_RS11435, OCC_RS06320, OCC_RS06295, OCC_RS06290 -> Inositol phosphate metabolism, and Diphthamide synthase domain
OCC_RS02655, OCC_RS12545, OCC_RS02660, OCC_RS02665, OCC_RS09715, OCC_RS10455, OCC_RS10450 -> Mixed, incl. Positive regulation of RNA metabolic process, and L-fucose isomerase, N-terminal/central domain superfamily
pxpA, OCC_RS10190, vapC-3, pxpB, OCC_RS10175, OCC_RS02330, OCC_RS02325, OCC_RS02310, OCC_RS02305, OCC_RS02300, OCC_RS02295, OCC_RS02290, OCC_RS02285, aspC, OCC_RS02275, pth, truD, OCC_RS02260, rbcL -> Mixed, incl. Cyclophilin-like domain superfamily, and Dephosphorylation
OCC_RS02330, OCC_RS02325, OCC_RS02310, OCC_RS02305, OCC_RS02300, OCC_RS02290, OCC_RS02285, aspC, OCC_RS02275, pth, truD -> Mostly uncharacterized, incl. Transcription regulator IclR, N-terminal, and DNA-templated transcription, termination
OCC_RS02330, OCC_RS02325, OCC_RS02310, OCC_RS02305, OCC_RS02300, OCC_RS02290 -> Mixed, incl. Transcription regulator IclR, N-terminal, and HAD-superfamily hydrolase,subfamily IIIA
OCC_RS02285, aspC, OCC_RS02275, pth, truD -> Mixed, incl. DNA-templated transcription, termination, and Aspartyl/Asparaginyl-tRNA synthetase, class IIb
pxpA, OCC_RS10190, vapC-3, pxpB, OCC_RS10175, OCC_RS02295 -> Mixed, incl. Cyclophilin-like domain superfamily, and Hydrolase activity, acting on carbon-nitrogen (but not peptide) bonds, in cyclic amides
